Bostr.10273s0385 targets
Boechera stricta, PlantRegMap

Method: promoter motif matches that lie in conserved elements or pass the FunTFBS conservation filter

Targets with a functional binding site (FunTFBS) (11):
Bostr.0556s0276, Bostr.13129s0447, Bostr.13175s0028, Bostr.13671s0029, Bostr.13671s0254, Bostr.2128s0062, Bostr.26527s0193, Bostr.26833s0555, Bostr.26959s0095, Bostr.2902s0318, Bostr.3640s0160

Targets with a motif in a conserved element (39):
Bostr.0568s0334, Bostr.10040s0151, Bostr.10058s0027, Bostr.10058s0039, Bostr.10273s0311, Bostr.10689s0005, Bostr.11793s0130, Bostr.13129s0033, Bostr.13129s0343, Bostr.13129s0457, Bostr.13671s0468, Bostr.14881s0011, Bostr.15697s0090, Bostr.19424s0266, Bostr.19424s0632, Bostr.2128s0108, Bostr.22157s0021, Bostr.22252s0070, Bostr.23794s0490, Bostr.23794s0585, Bostr.24513s0067, Bostr.2570s0214, Bostr.2570s0289, Bostr.25993s0460, Bostr.26833s0949,
Bostr.26959s0049, Bostr.28625s0299, Bostr.2983s0070, Bostr.3288s0142, Bostr.3288s0196, Bostr.6251s0140, Bostr.6758s0056, Bostr.7365s0059, Bostr.7867s0040, Bostr.7867s0279, Bostr.7867s0602, Bostr.7867s1429, Bostr.9345s0009, Bostr.9686s0010
